guanosine nucleotides degradation I

Organism: Rosa chinensis
Source: RchinensisCyc enzyme list, placed on PMN pathways by enzyme name (computationally predicted pathway/genome database)

Identifier: PWY-6607
Pathway class: Guanosine Nucleotide Degradation
Part of: superpathway of guanosine nucleotides degradation (plants)
Evidence in the reference record: computational

Summary (from the reference record of this pathway):
General Background The distinction between nucleoside degradation and salvage is not always straight forward. A general rule is that degradation pathways start with the nucleotide forms and convert them to simpler forms, eventually leading to complete mineralization, while salvage pathways start with either the nucleoside or the free base form, and convert those to the nucleotide forms. Nucleotide recycling is achieved by a combination of both types - a nucleotide is partially degraded via a degradation pathway, but the products are shuttled into a salvage pathway rather then towrds complete mineralization. About This Pathway In most plants, purine nucleotides are completely degraded to CO2 and ammonia via the ureides S-allantoin and allantoate. This degradation proceeds via the intermediates xanthine and urate. The initial step of GMP degradation in this pathway is the conversion of GMP to guanosine, which is degraded to xanthine via xanthosine. A different route from guanosine to xanthine is described in pathway guanosine nucleotides degradation II. Studies in tea leaves and cultured Catharanthus roseus cells showed that guanosine deaminase activity was much higher than that of guanine deaminase, indicating that degradation of GMP via the pathway depicted here is likely to be the major route in this plant. However, the guanosine deaminase enzymatic activity has not been reported from other sources. Regardless of the exact steps leading to its formation, xanthine is converted to urate by xanthine dehydrogenase [PMID 14726515], and the latter is converted to S-allantoin as described in urate degradation to allantoin.

Reaction steps:
1. GMP + H2O => guanosine + phosphate (EC 3.1.3.5; RXN-7609)
   no enzyme is linked to this step in the database
2. H+ + H2O + guanosine => ammonium + xanthosine (EC 3.5.4.15; GUANOSINE-DEAMINASE-RXN)
   no enzyme is linked to this step in the database
3. xanthosine + H2O => D-ribofuranose + xanthine (EC 3.2.2.1; RXN0-363)
   no enzyme is linked to this step in the database
4. xanthine + NAD+ + H2O <=> urate + NADH + H+ (EC 1.17.1.4; RXN0-901)
   enzyme: xanthine:NAD+ oxidoreductase, encoded by RcHm_v2.0_Chr5g0051661

Genes (1): RcHm_v2.0_Chr5g0051661
